Photosystem I in Christiangramia forsetii KT0803

Genome GCF_000060345.1 (Bacteroidota); 2 of 17 orthologous groups present.

- Ycf3, Photosystem I assembly protein Ycf3, contains TPR repeats (COG5713): GFO_RS00080 (WP_229664743.1, 546 aa), GFO_RS02175 (WP_011708381.1, 652 aa), GFO_RS14060 (WP_011710827.1, 457 aa)
- Ycf37, Photosystem I assembly protein Ycf37, contains TPR repeats (COG5714): GFO_RS12350 (WP_011710479.1, 640 aa)
Not found in this genome: PsaA (COG5701), PsaB (COG5702), PsaC (COG5703), PsaD (COG5704), PsaE (COG5705), PsaF (COG5706), PsaI (COG5707), PsaJ (COG5708), PsaK (COG5709), PsaL (COG5710), PsaM (COG5711), Ycf4 (COG5712), Ycf33 (COG5715), LHCA5 (COG5743), PsaX (COG5745)
